CTP biosynthesis via de novo pathway in Fusarium ambrosium

Class: Pyrimidine metabolism. Proteins placed by automatic annotation (unreviewed entries).

Sub-pathway: CTP from UDP
Step 2 of 2: CTP synthase (glutamine hydrolyzing) (EC 6.3.4.2). Genes: CDV31_005515 (A0A428UIS2), CDV31_003497 (A0A428UTZ8)
  UTP + L-glutamine + ATP + H2O = CTP + L-glutamate + ADP + phosphate + 2 H(+) [RHEA:26426]
